Organism: Pseudomonas moraviensis. Proteins placed by automatic annotation (unreviewed entries).

Sub-pathway: N-carbamoylputrescine from agmatine
Step 1 of 1: agmatine deiminase (EC 3.5.3.12). Genes: aguA (CKQ80_12315, A0A2A2PKT8), aguA (CKQ80_25700, A0A2A2PSV8)
  agmatine + H2O = N-carbamoylputrescine + NH4(+) [RHEA:18037]

Pathway: putrescine biosynthesis via agmatine pathway (amine and polyamine biosynthesis) in Pseudomonas moraviensis.
